A KEGG organism pathway
Organism: Oceanotoga sp. DSM 15011 (Prokaryotes > Bacteria > Thermotogota > Oceanotoga)
The steps and any description are KEGG's general ones. This genome's genes are matched to them by orthology.
Only part of this genome's gene assignments is listed here.

[Reactions]
  Hexanoyl-CoA => trans-Hex-2-enoyl-CoA. Hexanoyl-CoA + FAD <=> trans-Hex-2-enoyl-CoA + FADH2 (R04751, EC 1.3.8.1). Catalysed by butyryl-CoA dehydrogenase: OF820_10870.
  3-Oxohexanoyl-CoA <=> Butanoyl-CoA + Acetyl-CoA. Acetyl-CoA + Butanoyl-CoA <=> CoA + 3-Oxohexanoyl-CoA (R01177, EC 2.3.1.9). Catalysed by acetyl-CoA C-acetyltransferase: OF820_00560.
  Butanoyl-CoA => Crotonoyl-CoA. Butanoyl-CoA + FAD <=> FADH2 + Crotonoyl-CoA (R01175, EC 1.3.8.1). Catalysed by butyryl-CoA dehydrogenase: OF820_10870.
  Acetoacetyl-CoA <=> Acetyl-CoA. 2 Acetyl-CoA <=> CoA + Acetoacetyl-CoA (R00238, EC 2.3.1.9). Catalysed by acetyl-CoA C-acetyltransferase: OF820_00560.
  Primary alcohol <=> Aldehyde. Primary alcohol + NAD+ <=> Aldehyde + NADH + H+ (R00623, EC 1.1.1.1). Catalysed by acetaldehyde dehydrogenase / alcohol dehydrogenase: adhE (OF820_07100).
  Aldehyde <=> Fatty acid. Aldehyde + NAD+ + H2O <=> Fatty acid + NADH + H+ (R00631, EC 1.2.1.3). Catalysed by aldehyde dehydrogenase (NAD+): OF820_07050.

Name of this pathway: Fatty acid degradation - Oceanotoga sp. DSM 15011
KEGG pathway ocs00071
Class: Metabolism > Lipid metabolism
